Organism: Campylobacter iguaniorum. Proteins placed by automatic annotation (unreviewed entries).

Sub-pathway: glycine from L-serine
Step 1 of 1: glycine hydroxymethyltransferase (EC 2.1.2.1). Genes: glyA (CIG1485E_1186, A0A076F9Y8)
  (6R)-5,10-methylene-5,6,7,8-tetrahydrofolate + glycine + H2O = (6S)-5,6,7,8-tetrahydrofolate + L-serine [RHEA:15481]

Pathway: glycine biosynthesis (amino-acid biosynthesis) in Campylobacter iguaniorum.
